A KEGG organism pathway
Organism: Mustela nigripes (black-footed ferret) (Eukaryotes > Animals > Mammals > Carnivora)
Derived from the reference map by orthology, which does not show that the pathway is active here.

Reaction sequence 1
Step 1: D-Mannose => D-Mannose 6-phosphate. ATP + D-Mannose <=> ADP + D-Mannose 6-phosphate (R01326, EC 2.7.1.1). Catalysed by hexokinase: HKDC1 (132015224), HK1 (132016372), HK2 (132021415), HK3 (132028459).
Step 2: D-Mannose 6-phosphate <=> D-Mannose 1-phosphate (R01818, EC 5.4.2.8). Catalysed by phosphomannomutase: PMM1 (132019175), PMM2 (132026916).
Step 3: D-Mannose 1-phosphate => GDP-mannose. GTP + D-Mannose 1-phosphate <=> Diphosphate + GDP-mannose (R00885, EC 2.7.7.13). Catalysed by mannose-1-phosphate guanylyltransferase: GMPPB (132011332), GMPPA (132013581).

Reaction sequence 2
Step 1: GDP-mannose => GDP-4-dehydro-6-deoxy-D-mannose. GDP-mannose <=> GDP-4-dehydro-6-deoxy-D-mannose + H2O (R00888, EC 4.2.1.47). Catalysed by GDPmannose 4,6-dehydratase: GMDS (132017556).
Step 2: GDP-4-dehydro-6-deoxy-D-mannose => GDP-L-fucose. GDP-L-fucose + NADP+ <=> GDP-4-dehydro-6-deoxy-D-mannose + NADPH + H+ (R05692, EC 1.1.1.271). Catalysed by GDP-L-fucose synthase: GFUS (132014365).

Further reactions
D-Fructose 6-phosphate <=> D-Mannose 6-phosphate. D-Mannose 6-phosphate <=> D-Fructose 6-phosphate (R00772, EC 5.3.1.8). Catalysed by mannose-6-phosphate isomerase: MPI (131999161).
D-Fructose => D-Fructose 6-phosphate. ATP + D-Fructose <=> ADP + D-Fructose 6-phosphate (R00760, EC 2.7.1.1). Catalysed by hexokinase: HKDC1, HK1, HK2, HK3.
D-Fructose 6-phosphate => D-Fructose 1,6-bisphosphate. ATP + D-Fructose 6-phosphate <=> ADP + D-Fructose 1,6-bisphosphate (R00756, EC 2.7.1.11). Catalysed by 6-phosphofructokinase 1: PFKM (132019625), PFKL (132012456), PFKP (132020011).
D-Fructose 1,6-bisphosphate => D-Fructose 6-phosphate. D-Fructose 1,6-bisphosphate + H2O <=> D-Fructose 6-phosphate + Orthophosphate (R00762, EC 3.1.3.11). Catalysed by fructose-1,6-bisphosphatase I: FBP1 (132024756), FBP2 (132025146).
D-Fructose 1,6-bisphosphate <=> D-Glyceraldehyde 3-phosphate. D-Fructose 1,6-bisphosphate <=> Glycerone phosphate + D-Glyceraldehyde 3-phosphate (R01068, EC 4.1.2.13). Catalysed by fructose-bisphosphate aldolase, class I: ALDOB (132024551), ALDOC (132003552), ALDOA (132026748).
D-Glyceraldehyde 3-phosphate <=> Glycerone phosphate (R01015, EC 5.3.1.1). Catalysed by triosephosphate isomerase (TIM): TPI1 (132019908).
beta-D-Fructose 2,6-bisphosphate => D-Fructose 6-phosphate. beta-D-Fructose 2,6-bisphosphate + H2O <=> D-Fructose 6-phosphate + Orthophosphate (R00763, EC 3.1.3.46). Catalysed by 6-phosphofructo-2-kinase / fructose-2,6-biphosphatase 3: PFKFB3 (132020034); fructose-2,6-bisphosphatase: TIGAR (132019949); 6-phosphofructo-2-kinase / fructose-2,6-biphosphatase 1: PFKFB1 (132007768); 6-phosphofructo-2-kinase / fructose-2,6-biphosphatase 2: PFKFB2 (132025567); 6-phosphofructo-2-kinase / fructose-2,6-biphosphatase 4: PFKFB4 (132011287).
D-Fructose => D-Fructose 1-phosphate. ATP + D-Fructose <=> ADP + D-Fructose 1-phosphate (R00866, EC 2.7.1.3). Catalysed by ketohexokinase: KHK (132021213).
D-Fructose 1-phosphate <=> Glycerone phosphate + D-Glyceraldehyde (R02568, EC 4.1.2.13). Catalysed by fructose-bisphosphate aldolase, class I: ALDOB, ALDOC, ALDOA.
D-Glyceraldehyde => D-Glyceraldehyde 3-phosphate. ATP + D-Glyceraldehyde <=> ADP + D-Glyceraldehyde 3-phosphate (R01059, EC 2.7.1.28). Catalysed by triose/dihydroxyacetone kinase / FAD-AMP lyase (cyclizing): TKFC (132020372).
beta-D-Fructose 2,6-bisphosphate => beta-D-Fructose 6-phosphate. beta-D-Fructose 2,6-bisphosphate + H2O <=> beta-D-Fructose 6-phosphate + Orthophosphate (R02731, EC 3.1.3.46). Catalysed by 6-phosphofructo-2-kinase / fructose-2,6-biphosphatase 3: PFKFB3; fructose-2,6-bisphosphatase: TIGAR.
D-Sorbitol <=> D-Fructose. D-Sorbitol + NAD+ <=> D-Fructose + NADH + H+ (R00875, EC 1.1.1.14). Catalysed by L-iditol 2-dehydrogenase: SORD (131999711).
D-Sorbitol <=> alpha-D-Glucose. D-Sorbitol + NADP+ <=> alpha-D-Glucose + NADPH + H+ (R01787, EC 1.1.1.21). Catalysed by aldehyde reductase: AKR1B1 (132015688).
L-Fucose => L-Fucose 1-phosphate. ATP + L-Fucose <=> ADP + L-Fucose 1-phosphate (R03161, EC 2.7.1.52). Catalysed by fucokinase: FCSK (132005649).
L-Fucose 1-phosphate <=> GDP-L-fucose. GTP + L-Fucose 1-phosphate <=> Diphosphate + GDP-L-fucose (R01951, EC 2.7.7.30). Catalysed by fucose-1-phosphate guanylyltransferase: FPGT (132001023).
L-Fuconate => 2-Dehydro-3-deoxy-L-fuconate. L-Fuconate <=> 2-Dehydro-3-deoxy-L-fuconate + H2O (R03688, EC 4.2.1.68). Catalysed by L-fuconate dehydratase: ENOSF1 (132023510).

Compounds on the reference map, across all species
D-Fructose 6-phosphate; D-Fructose; GDP-mannose; Glycerone phosphate; D-Glyceraldehyde 3-phosphate; D-Mannose; (S)-Lactate; L-Sorbose; alpha-D-Glucose; D-Mannose 6-phosphate; GDP-L-fucose; D-Fructose 1,6-bisphosphate; Mannitol; (S)-Lactaldehyde; Mannan; L-Rhamnose; D-Glyceraldehyde; D-Mannose 1-phosphate; D-Mannitol 1-phosphate; beta-D-Fructose 2,6-bisphosphate; D-Sorbitol; L-Rhamnulose; GDP-D-mannuronate; L-Fucose; D-Fructose 1-phosphate; Sorbitol 6-phosphate; L-Fuculose 1-phosphate; L-Rhamnulose 1-phosphate; GDP-4-dehydro-6-deoxy-D-mannose; Fructan; D-Allose; L-Fuconate; L-Fuculose; (Alginate)n; L-Rhamnonate; L-Rhamnofuranose; 1,4-beta-D-Mannan; Sorbose 1-phosphate; D-Allose 6-phosphate; GDP-6-deoxy-D-talose; L-Fucose 1-phosphate; L-Rhamnono-1,4-lactone; GDP-6-deoxy-D-mannose; beta-D-Fructose 2-phosphate; 2-Dehydro-3-deoxy-L-fuconate; 2-Dehydro-3-deoxy-L-rhamnonate; (beta-D-Mannuronate)n; Oligouronide with 4-deoxy-alpha-L-erythro-hex-4-enopyranuronosyl group; ADP-mannose; 2-(alpha-D-Mannosyl)-3-phosphoglycerate; 2-O-(alpha-D-Mannosyl)-D-glycerate; L-Fucono-1,5-lactone; D-Allulose 6-phosphate; 2,4-Diketo-3-deoxy-L-fuconate; beta-L-Fucopyranose

Name of this pathway: Fructose and mannose metabolism - Mustela nigripes (black-footed ferret)
KEGG pathway mnp00051
Class: Metabolism > Carbohydrate metabolism

Modules complete in this genome
GDP-L-Fuc biosynthesis, GDP-Man => GDP-L-Fuc (M01016)
GDP-Man biosynthesis, Man => GDP-Man (M01015)
GDP-Man biosynthesis, Fru-6P => GDP-Man (M01000)

Related pathways
Glycolysis / Gluconeogenesis; Galactose metabolism; Ascorbate and aldarate metabolism; N-Glycan biosynthesis; Amino sugar and nucleotide sugar metabolism; Pyruvate metabolism
